Chloroalkane and chloroalkene degradation - Leptotrichia sp. oral taxon 498
KEGG pathway leq00625
Organism: Leptotrichia sp. oral taxon 498 (Prokaryotes > Bacteria > Fusobacteriota > Leptotrichia)
The steps and any description are KEGG's general ones. This genome's genes are matched to them by orthology.
Class: Metabolism > Xenobiotics biodegradation and metabolism

[Reactions]
trans-3-Chloro-2-propene-1-ol => trans-3-Chloroallyl aldehyde. trans-3-Chloro-2-propene-1-ol + NAD+ <=> trans-3-Chloroallyl aldehyde + NADH + H+ (R05233, EC 1.1.1.1). Catalysed by acetaldehyde dehydrogenase / alcohol dehydrogenase: BCB68_03385.
cis-3-Chloro-2-propene-1-ol => cis-3-Chloroallyl aldehyde. cis-3-Chloro-2-propene-1-ol + NAD+ <=> cis-3-Chloroallyl aldehyde + NADH + H+ (R05234, EC 1.1.1.1). Catalysed by acetaldehyde dehydrogenase / alcohol dehydrogenase: BCB68_03385.
